Adenosylcobalamin biosynthesis in Duganella fentianensis

Class: Cofactor biosynthesis. Proteins placed by automatic annotation (unreviewed entries).

Sub-pathway: adenosylcobalamin from cob(II)yrinate a,c-diamide
Step 2 of 7: corrinoid adenosyltransferase (EC 2.5.1.17). Genes: cobO (GTP23_21990, A0A845I3B1)
  2 cob(II)alamin + reduced [electron-transfer flavoprotein] + 2 ATP = 2 adenosylcob(III)alamin + 2 triphosphate + oxidized [electron-transfer flavoprotein] + 3 H(+) [RHEA:28671]
  2 cob(II)yrinate a,c diamide + reduced [electron-transfer flavoprotein] + 2 ATP = 2 adenosylcob(III)yrinate a,c-diamide + 2 triphosphate + oxidized [electron-transfer flavoprotein] + 3 H(+) [RHEA:11528]
Step 5 of 7: adenosylcobinamide-phosphate guanylyltransferase (EC 2.7.7.62); adenosylcobinamide kinase (EC 2.7.1.156). Genes: cobU (GTP23_21980, A0A845I2E0)
  adenosylcob(III)inamide phosphate + GTP + H(+) = adenosylcob(III)inamide-GDP + diphosphate [RHEA:22712]
  adenosylcob(III)inamide + ATP = adenosylcob(III)inamide phosphate + ADP + H(+) [RHEA:15769]
  adenosylcob(III)inamide + GTP = adenosylcob(III)inamide phosphate + GDP + H(+) [RHEA:15765]
Step 7 of 7: adenosylcobinamide-GDP ribazoletransferase (EC 2.7.8.26). Genes: cobS (GTP23_22015, A0A845I5F8)
  alpha-ribazole 5'-phosphate + adenosylcob(III)inamide-GDP = adenosylcob(III)alamin 5'-phosphate + GMP + H(+) [RHEA:23560]
  alpha-ribazole + adenosylcob(III)inamide-GDP = adenosylcob(III)alamin + GMP + H(+) [RHEA:16049]

Not placed at a step:
Member: threonine-phosphate decarboxylase (EC 4.1.1.81). Genes: GTP23_21970 (A0A845I767)
  O-phospho-L-threonine + H(+) = (R)-1-aminopropan-2-yl phosphate + CO2 [RHEA:11492]
Other members. Genes: cobD (GTP23_19495, A0A845I264), cobD (GTP23_21975, A0A845I357), cobQ (GTP23_21960, A0A845I6J8)
